Organism: Amycolatopsis australiensis. Proteins placed by automatic annotation (unreviewed entries).

Sub-pathway: sulfite from sulfate
Step 1 of 3: sulfate adenylyltransferase (EC 2.7.7.4); adenylyl-sulfate kinase (EC 2.7.1.25). Genes: cysC (SAMN04489730_4346, A0A1K1RZQ3)
  sulfate + ATP + H(+) = adenosine 5'-phosphosulfate + diphosphate [RHEA:18133]
  adenosine 5'-phosphosulfate + ATP = 3'-phosphoadenylyl sulfate + ADP + H(+) [RHEA:24152]

Pathway: hydrogen sulfide biosynthesis (sulfur metabolism) in Amycolatopsis australiensis.
